L-cysteine biosynthesis in Luteimicrobium xylanilyticum

Class: Amino-acid biosynthesis. Proteins placed by automatic annotation (unreviewed entries).

Sub-pathway: L-cysteine from L-homocysteine and L-serine
Step 1 of 2: cystathionine beta-synthase (EC 4.2.1.22). Genes: KDY119_02719 (A0A5P9QCK8)
  L-homocysteine + L-serine = L,L-cystathionine + H2O [RHEA:10112]
